MapMan bin: Protein homeostasis > protein quality control > smallHsp holdase chaperone activities
Species: Saccharum spontaneum
Database: MapMan bin assignment (PLAZA 5.0)
Identifier: 19.1.8
Parent bin: Protein homeostasis > protein quality control
Child terms with annotated genes: Protein homeostasis > protein quality control > smallHsp holdase chaperone activities > class-C-I protein (17); Protein homeostasis > protein quality control > smallHsp holdase chaperone activities > class-PX protein (3); Protein homeostasis > protein quality control > smallHsp holdase chaperone activities > class-P protein (2); Protein homeostasis > protein quality control > smallHsp holdase chaperone activities > class-ER protein (2); Protein homeostasis > protein quality control > smallHsp holdase chaperone activities > class-C-II protein (4); Protein homeostasis > protein quality control > smallHsp holdase chaperone activities > class-C-III protein (1); Protein homeostasis > protein quality control > smallHsp holdase chaperone activities > class-C-V protein (2); Protein homeostasis > protein quality control > smallHsp holdase chaperone activities > class-C-VI protein (4); Protein homeostasis > protein quality control > smallHsp holdase chaperone activities > class-M-I protein (3)

Protein homeostasis > protein quality control > smallHsp holdase chaperone activities > class-C-I protein (17):
- Sspon.01G0038620-1B
- Sspon.03G0019770-3C
- Sspon.03G0019800-1A
- Sspon.03G0019770-1P
- Sspon.03G0019810-2C
- Sspon.01G0007880-3C
- Sspon.01G0038620-1P
- Sspon.03G0019770-4D
- Sspon.01G0007880-4D
- Sspon.03G0019830-1A
- Sspon.03G0019820-3C
- Sspon.03G0019770-2B
- Sspon.01G0038620-2C
- Sspon.01G0038620-3D
- Sspon.03G0019830-2B
- Sspon.01G0007880-2B
- Sspon.03G0019820-2B

Protein homeostasis > protein quality control > smallHsp holdase chaperone activities > class-PX protein (3):
- Sspon.08G0021630-1B
- Sspon.08G0021630-1P
- Sspon.08G0021630-2D

Protein homeostasis > protein quality control > smallHsp holdase chaperone activities > class-P protein (2):
Sspon.01G0006550-1A, Sspon.01G0006550-2D

Protein homeostasis > protein quality control > smallHsp holdase chaperone activities > class-ER protein (2):
- Sspon.05G0007370-1A
- Sspon.05G0007370-2D

Protein homeostasis > protein quality control > smallHsp holdase chaperone activities > class-C-II protein (4):
Sspon.03G0022430-1A, Sspon.03G0022430-2B, Sspon.03G0022430-3C, Sspon.03G0022430-4D

Protein homeostasis > protein quality control > smallHsp holdase chaperone activities > class-C-III protein (1):
Sspon.04G0002270-1A

Protein homeostasis > protein quality control > smallHsp holdase chaperone activities > class-C-V protein (2):
Sspon.02G0048070-1C, Sspon.02G0048070-2D

Protein homeostasis > protein quality control > smallHsp holdase chaperone activities > class-C-VI protein (4):
- Sspon.07G0004790-1A
- Sspon.07G0004790-2B
- Sspon.07G0004790-3C
- Sspon.07G0004790-4D

Protein homeostasis > protein quality control > smallHsp holdase chaperone activities > class-M-I protein (3):
- Sspon.04G0002960-1A
- Sspon.04G0002960-1P
- Sspon.04G0002960-2C
